A KEGG organism pathway
Organism: Kangiella profundi (Prokaryotes > Bacteria > other Gammaproteobacteria > Kangiella)
Projected from a reference pathway through KEGG orthologs, so not all of it need apply to this organism.

Reactions:
* 2-Hydroxy-2,4-pentadienoate => 4-Hydroxy-2-oxopentanoate. 2-Hydroxy-2,4-pentadienoate + H2O <=> 4-Hydroxy-2-oxopentanoate (R02601, EC 4.2.1.80). Catalysed by 2-keto-4-pentenoate hydratase: CW740_00630.
* 2-Hydroxy-5-methyl-cis,cis-muconic semialdehyde => 2-Hydroxy-5-methyl-cis,cis-muconate. 2-Hydroxy-5-methyl-cis,cis-muconic semialdehyde + NAD+ + H2O <=> 2-Hydroxy-5-methyl-cis,cis-muconate + NADH + H+ (R05353, EC 1.2.1.85). Catalysed by aminomuconate-semialdehyde/2-hydroxymuconate-6-semialdehyde dehydrogenase: CW740_01675.

The pathway described above: Xylene degradation - Kangiella profundi
KEGG pathway kpd00622
Class: Metabolism > Xenobiotics biodegradation and metabolism
